Organism: Granulicella mallensis MP5ACTX8. Proteins placed by automatic annotation (unreviewed entries).

Sub-pathway: L-serine from 3-phospho-D-glycerate
Step 1 of 3: phosphoglycerate dehydrogenase (EC 1.1.1.95); 2-oxoglutarate reductase (EC 1.1.1.399). Genes: AciX8_0432 (G8NNK0)
  (2R)-3-phosphoglycerate + NAD(+) = 3-phosphooxypyruvate + NADH + H(+) [RHEA:12641]
  (R)-2-hydroxyglutarate + NAD(+) = 2-oxoglutarate + NADH + H(+) [RHEA:49612]

Pathway: L-serine biosynthesis (amino-acid biosynthesis) in Granulicella mallensis MP5ACTX8.
